Pathway: Toluene degradation - Amycolatopsis rhizosphaerihabitans
KEGG pathway arhi00623
Organism: Amycolatopsis rhizosphaerihabitans (Prokaryotes > Bacteria > Actinomycetota > Amycolatopsis)
Derived from the reference map by orthology, which does not show that the pathway is active here.
Only part of this genome's gene assignments is listed here.
Class: Metabolism > Xenobiotics biodegradation and metabolism

Reactions:
  4-Methylcatechol => 3-Methyl-cis,cis-hexadienedioate. 4-Methylcatechol + Oxygen <=> 3-Methyl-cis,cis-hexadienedioate (R05299, EC 1.13.11.1). Catalysed by catechol 1,2-dioxygenase: catA (AB5I40_43440).
  3-Chloro-2-methyldienelactone => 3-Chloro-2-methylmaleylacetate. 3-Chloro-2-methyldienelactone + H2O <=> 3-Chloro-2-methylmaleylacetate (R09220, EC 3.1.1.45). Catalysed by carboxymethylenebutenolidase: AB5I40_25240.
  2-Chloro-5-methyl-cis-dienelactone => 2-Chloro-5-methylmaleylacetate. 2-Chloro-5-methyl-cis-dienelactone + H2O <=> 2-Chloro-5-methylmaleylacetate (R09222, EC 3.1.1.45). Catalysed by carboxymethylenebutenolidase: AB5I40_25240.
